L-valine degradation in Haplochromis burtoni

Class: Amino-acid degradation. Proteins placed by automatic annotation (unreviewed entries).

Member: 3-hydroxyisobutyrate dehydrogenase (EC 1.1.1.31). Genes: ENSHBUG00000017577.1 (A8DSV9), ENSHBUG00000016662.1 (A8DSY0)
  3-hydroxy-2-methylpropanoate + NAD(+) = 2-methyl-3-oxopropanoate + NADH + H(+) [RHEA:17681]
Member: 3-hydroxyisobutyryl-CoA hydrolase (EC 3.1.2.4). Genes: ENSHBUG00000022595.1 (A0A3Q2W633)
  3-hydroxy-2-methylpropanoyl-CoA + H2O = 3-hydroxy-2-methylpropanoate + CoA + H(+) [RHEA:20888]
